lipid metabolism > glyceral metabolism
Physcomitrium patens, MapMan bin assignment (MapMan 3, cosmoss V1.6)

Identifier: 11.5
Parent bin: lipid metabolism
Child terms with annotated genes: lipid metabolism > glyceral metabolism > glycerol kinase (4); lipid metabolism > glyceral metabolism > Glycerol-3-phosphate dehydrogenase (NAD+) (8); lipid metabolism > glyceral metabolism > FAD-dependent glycerol-3-phosphate dehydrogenase (1)

lipid metabolism > glyceral metabolism > glycerol kinase (4):
Pp1s64_199V6.1, Pp1s64_199V6.2, Pp1s64_199V6.3, Pp1s64_199V6.4

lipid metabolism > glyceral metabolism > Glycerol-3-phosphate dehydrogenase (NAD+) (8):
- Pp1s114_190V6.1
- Pp1s323_18V6.2
- Pp1s99_87V6.1
- Pp1s6035_1V6.1
- Pp1s323_18V6.3
- Pp1s323_18V6.1
- Pp1s139_10V6.1
- Pp1s304_38V6.1

lipid metabolism > glyceral metabolism > FAD-dependent glycerol-3-phosphate dehydrogenase (1):
Pp1s13_388V6.1
